A KEGG organism pathway
Organism: Micromonospora sp. HM134 (Prokaryotes > Bacteria > Actinomycetota > Micromonospora)
The steps and any description are KEGG's general ones. This genome's genes are matched to them by orthology.

Genes:
- FJK98_32325: peptidylprolyl isomerase [K03767; EC 5.2.1.8]

The pathway described above: Viral life cycle - HIV-1 - Micromonospora sp. HM134
KEGG pathway mich03250
Class: Genetic Information Processing > Information processing in viruses
